KBase model GCF_000186885.1: Histidine metabolism
Organism: Desulfobulbus propionicus DSM 2032
10 reactions and 10 genes.
The model file names no subsystems; reactions are grouped by the subsystem or pathway that their identifiers have in BiGG, VMH, KEGG or MetaCyc, so a group may be only a fragment of its pathway.

1. 5-Amino-2-oxopentanoate:2-oxoglutarate aminotransferase (rxn02320_c0), EC 2.6.1.9
   2-Oxoglutarate + L-histidinol-phosphate <-> L-Glutamate + imidazole acetol-phosphate  (cytosol)
   Genes: DESPR_RS15885 and DESPR_RS16595

2. 1-(5-phospho-D-ribosyl)-ATP:diphosphate phospho-alpha-D-ribosyl-transferase (rxn00789_c0), EC 2.4.2.17
   ATP + PRPP -> PPi + H+ + Phosphoribosyl-ATP  (cytosol)
   Genes: DESPR_RS09055

3. Phosphoribosyl-ATP pyrophosphohydrolase (rxn02834_c0), EC 3.6.1.31
   H2O + Phosphoribosyl-ATP -> PPi + 2 H+ + Phosphoribosyl-AMP  (cytosol)
   Genes: DESPR_RS09060

4. 1-(5-phospho-D-ribosyl)-AMP 1,6-hydrolase (rxn02835_c0), EC 3.5.4.19
   H2O + Phosphoribosyl-AMP <-> phosphoribosylformiminoaicar-phosphate  (cytosol)
   Genes: DESPR_RS09060

5. N-(5'-Phospho-D-ribosylformimino)-5-amino-1- (5''-phospho-D-ribosyl)-4-imidazolecarboxamide ketol-isomerase (rxn03175_c0), EC 5.3.1.16
   H+ + phosphoribosylformiminoaicar-phosphate <-> phosphoribulosylformimino-AICAR-phosphate  (cytosol)
   Genes: DESPR_RS01495

6. Imidazole-glycerol-3-phosphate synthase (rxn03135_c0), EC 2.4.2.-, 4.1.3.-, 4.3.2.10
   L-Glutamine + phosphoribulosylformimino-AICAR-phosphate -> L-Glutamate + 2 H+ + D-erythro-imidazol-glycerol-phosphate + AICAR  (cytosol)
   Genes: DESPR_RS05090 and DESPR_RS05050

7. D-erythro-1-(Imidazol-4-yl)glycerol 3-phosphate hydro-lyase (rxn02473_c0), EC 4.2.1.19
   D-erythro-imidazol-glycerol-phosphate -> H2O + imidazole acetol-phosphate  (cytosol)
   Genes: DESPR_RS04700

8. L-Histidinol-phosphate phosphohydrolase (rxn02160_c0), EC 3.1.3.15
   H2O + L-histidinol-phosphate -> Phosphate + L-Histidinol  (cytosol)
   Genes: DESPR_RS12830

9. L-Histidinol:NAD+ oxidoreductase (rxn02159_c0), EC 1.1.1.23
   NAD + L-Histidinol <-> NADH + H+ + L-Histidinal  (cytosol)
   Genes: DESPR_RS04485

10. L-Histidinal:NAD+ oxidoreductase (rxn00863_c0), EC 1.1.1.23
   H2O + NAD + L-Histidinal -> NADH + 2 H+ + L-Histidine  (cytosol)
   Genes: DESPR_RS04485